Adenosylcobalamin biosynthesis in Cryobacterium zongtaii

Class: Cofactor biosynthesis. Proteins placed by automatic annotation (unreviewed entries).

Sub-pathway: adenosylcobalamin from cob(II)yrinate a,c-diamide
Step 2 of 7: corrinoid adenosyltransferase (EC 2.5.1.17). Genes: C3B61_03925 (A0A2S3ZL29)
  2 cob(II)alamin + reduced [electron-transfer flavoprotein] + 2 ATP = 2 adenosylcob(III)alamin + 2 triphosphate + oxidized [electron-transfer flavoprotein] + 3 H(+) [RHEA:28671]
  2 cob(II)yrinate a,c diamide + reduced [electron-transfer flavoprotein] + 2 ATP = 2 adenosylcob(III)yrinate a,c-diamide + 2 triphosphate + oxidized [electron-transfer flavoprotein] + 3 H(+) [RHEA:11528]
